Tetrahydrofolate interconversion in Eimeria acervulina

Class: One-carbon metabolism. Proteins placed by automatic annotation (unreviewed entries).

Member: glycine hydroxymethyltransferase (EC 2.1.2.1). Genes: EAH_00019830 (U6G9K7)
  (6R)-5,10-methylene-5,6,7,8-tetrahydrofolate + glycine + H2O = (6S)-5,6,7,8-tetrahydrofolate + L-serine [RHEA:15481]
